Porphyrin and chlorophyll metabolism in Exophiala mesophila
Subsystem of Exophiala_mesophila_CCFEE_6314_GCA_004011775.1-O--117.44078788644684 (zoey-rw/soil_microbe_GEMs), a genome-scale metabolic model of Exophiala mesophila. It holds 12 reactions and 10 genes.
The model file names no subsystems; reactions are grouped by the subsystem or pathway that their identifiers have in BiGG, VMH, KEGG or MetaCyc, so a group may be only a fragment of its pathway.

1. protoporphyrinogen-IX:oxygen oxidoreductase (1.3.3.4)
   3 dioxygen + protoporphyrinogen(2-) → 3 hydrogen peroxide + protoporphyrin(2-)  (mitochondrion)
   Genes: RVX73572.1

2. protoheme ferro-lyase (protoporphyrin-forming) (4.99.1.1)
   iron(2+) + protoporphyrin(2-) → 2 H+ + ferroheme b  (mitochondrion)
   Genes: RVX69812.1

3. Cytochrome c apocytochrome-c-lyase (4.4.1.17)
   ferroheme b ⇌ ferrocytochrome c  (mitochondrion)
   Genes: RVX68635.1

4. 5-aminolevulinate hydro-lyase (adding 5-aminolevulinate and cyclizing porphobilinogen-forming) (4.2.1.24
   2 5-amino-4-oxopentanoate + H+ → 2 water + porphobilinogen(1-)  (cytosol)
   Genes: RVX71628.1

5. porphobilinogen:(4-[2-carboxyethyl]-3-[carboxymethyl]pyrrol-2-yl)methyltransferase (hydrolysing) (2.5.1.61)
   water + 4 porphobilinogen(1-) → hydroxymethylbilane + 4 ammonium  (cytosol)
   Genes: RVX70715.1

6. Hydroxymethylbilane hydro-lyase(cyclizing) (4.2.1.75)
   hydroxymethylbilane → water + uroporphyrinogen III(8-)  (cytosol)
   Genes: RVX75285.1

7. S-adenosyl-L-methionine:uroporphyrin-III C-methyltransferase (2.1.1.107)
   2 S-adenosyl-L-methionine zwitterion + uroporphyrinogen III(8-) → 2 S-adenosyl-L-homocysteine zwitterion + dihydrosirohydrochlorin + 4 H+  (cytosol)

8. S-Adenosyl-L-methionine:uroporphyrin-III C-methyltransferase (1.3.1.76)
   dihydrosirohydrochlorin + NAD(1-) → H+ + NADH(2-) + sirohydrochlorin(8-)  (cytosol)
   Genes: RVX76002.1

9. S-Adenosyl-L-methionine:uroporphyrin-III C-methyltransferase (4.99.1.4)
   iron(2+) + sirohydrochlorin(8-) → 2 H+ + siroheme(8-)  (cytosol)
   Genes: RVX76002.1

10. Uroporphyrinogen-III carboxy-lyase (4.1.1.37)
   4 H+ + uroporphyrinogen III(8-) → 4 carbon dioxide + coproporphyrinogen III(4-)  (cytosol)
   Genes: RVX66610.1

11. Coproporphyrinogen:oxygen oxidoreductase(decarboxylating) (1.3.3.3)
   coproporphyrinogen III(4-) + 2 H+ + dioxygen → 2 carbon dioxide + 2 water + protoporphyrinogen(2-)  (cytosol)
   Genes: RVX66514.1

12. L-glutamate:tRNA(Glu) ligase (AMP-forming) (6.1.1.17|6.1.1.24)
   ATP(4-) + L-glutamate + tRNA(Glu) → AMP(2-) + Glu-tRNA(Glu) + diphosphate(3-)  (cytosol)
   Genes: RVX71311.1

Genes: RVX76002.1, RVX66514.1, RVX73572.1, RVX70715.1, RVX66610.1, RVX71628.1, RVX75285.1, RVX68635.1, RVX69812.1, RVX71311.1